Fatty acid degradation - Croceibacter atlanticus
KEGG pathway cat00071
Organism: Croceibacter atlanticus (Prokaryotes > Bacteria > Bacteroidota > Croceibacter)
Genes are placed on KEGG's reference pathway by orthology. The organism may not use every step.
Class: Metabolism > Lipid metabolism

[Reactions]
* (S)-3-Hydroxyhexadecanoyl-CoA <=> 3-Oxopalmitoyl-CoA. (S)-3-Hydroxyhexadecanoyl-CoA + NAD+ <=> 3-Oxopalmitoyl-CoA + NADH + H+ (R04737, EC 1.1.1.35). Catalysed by 3-hydroxyacyl-CoA dehydrogenase: CA2559_06180.
* 3-Oxopalmitoyl-CoA <=> Tetradecanoyl-CoA + Acetyl-CoA. Tetradecanoyl-CoA + Acetyl-CoA <=> CoA + 3-Oxopalmitoyl-CoA (R03991, EC 2.3.1.16). Catalysed by acetyl-CoA acyltransferase: CA2559_06175.
* (S)-3-Hydroxytetradecanoyl-CoA <=> 3-Oxotetradecanoyl-CoA. (S)-3-Hydroxytetradecanoyl-CoA + NAD+ <=> 3-Oxotetradecanoyl-CoA + NADH (R04739, EC 1.1.1.35). Catalysed by 3-hydroxyacyl-CoA dehydrogenase: CA2559_06180.
* 3-Oxotetradecanoyl-CoA <=> Lauroyl-CoA + Acetyl-CoA. Lauroyl-CoA + Acetyl-CoA <=> CoA + 3-Oxotetradecanoyl-CoA (R03858, EC 2.3.1.16). Catalysed by acetyl-CoA acyltransferase: CA2559_06175.
* (S)-3-Hydroxydodecanoyl-CoA <=> 3-Oxododecanoyl-CoA. (S)-3-Hydroxydodecanoyl-CoA + NAD+ <=> 3-Oxododecanoyl-CoA + NADH + H+ (R04741, EC 1.1.1.35). Catalysed by 3-hydroxyacyl-CoA dehydrogenase: CA2559_06180.
* 3-Oxododecanoyl-CoA <=> Decanoyl-CoA + Acetyl-CoA. Decanoyl-CoA + Acetyl-CoA <=> CoA + 3-Oxododecanoyl-CoA (R04742, EC 2.3.1.16). Catalysed by acetyl-CoA acyltransferase: CA2559_06175.
* (S)-Hydroxydecanoyl-CoA <=> 3-Oxodecanoyl-CoA. (S)-Hydroxydecanoyl-CoA + NAD+ <=> 3-Oxodecanoyl-CoA + NADH + H+ (R04743, EC 1.1.1.35). Catalysed by 3-hydroxyacyl-CoA dehydrogenase: CA2559_06180.
* 3-Oxodecanoyl-CoA <=> Octanoyl-CoA + Acetyl-CoA. Octanoyl-CoA + Acetyl-CoA <=> CoA + 3-Oxodecanoyl-CoA (R03778, EC 2.3.1.16). Catalysed by acetyl-CoA acyltransferase: CA2559_06175.
* (S)-3-Hydroxyoctanoyl-CoA <=> 3-Oxooctanoyl-CoA. (S)-3-Hydroxyoctanoyl-CoA + NAD+ <=> 3-Oxooctanoyl-CoA + NADH + H+ (R04745, EC 1.1.1.35). Catalysed by 3-hydroxyacyl-CoA dehydrogenase: CA2559_06180.
* 3-Oxooctanoyl-CoA <=> Hexanoyl-CoA + Acetyl-CoA. Hexanoyl-CoA + Acetyl-CoA <=> CoA + 3-Oxooctanoyl-CoA (R04747, EC 2.3.1.16). Catalysed by acetyl-CoA acyltransferase: CA2559_06175.
* (S)-Hydroxyhexanoyl-CoA <=> 3-Oxohexanoyl-CoA. (S)-Hydroxyhexanoyl-CoA + NAD+ <=> 3-Oxohexanoyl-CoA + NADH + H+ (R04748, EC 1.1.1.35). Catalysed by 3-hydroxyacyl-CoA dehydrogenase: CA2559_06180.
* 3-Oxohexanoyl-CoA <=> Butanoyl-CoA + Acetyl-CoA. Acetyl-CoA + Butanoyl-CoA <=> CoA + 3-Oxohexanoyl-CoA (R01177, EC 2.3.1.16, 2.3.1.9). Catalysed by acetyl-CoA C-acetyltransferase: CA2559_11853; acetyl-CoA acyltransferase: CA2559_06175.
* (S)-3-Hydroxybutanoyl-CoA <=> Acetoacetyl-CoA. (S)-3-Hydroxybutanoyl-CoA + NAD+ <=> Acetoacetyl-CoA + NADH + H+ (R01975, EC 1.1.1.35). Catalysed by 3-hydroxyacyl-CoA dehydrogenase: CA2559_06180.
* Acetoacetyl-CoA <=> Acetyl-CoA. 2 Acetyl-CoA <=> CoA + Acetoacetyl-CoA (R00238, EC 2.3.1.16, 2.3.1.9). Catalysed by acetyl-CoA C-acetyltransferase: CA2559_11853; acetyl-CoA acyltransferase: CA2559_06175.
* Hexadecanoic acid <=> Palmitoyl-CoA. ATP + Hexadecanoic acid + CoA <=> AMP + Palmitoyl-CoA + Diphosphate (R01280, EC 6.2.1.3). Catalysed by long-chain-fatty-acid---CoA ligase: CA2559_06190.
* Glutaryl-CoA => Crotonoyl-CoA. Glutaryl-CoA + FAD <=> FADH2 + Crotonoyl-CoA + CO2 (R02487, EC 1.3.8.6). Catalysed by glutaryl-CoA dehydrogenase: CA2559_01490, CA2559_04655.
* Aldehyde <=> Fatty acid. Aldehyde + NAD+ + H2O <=> Fatty acid + NADH + H+ (R00631, EC 1.2.1.3). Catalysed by aldehyde dehydrogenase (NAD+): CA2559_08936.

[Modules complete in this genome]
* beta-Oxidation, acyl-CoA synthesis (M00086)
